# D-Amino acid metabolism - Wolinella succinogenes
KEGG pathway wsu00470
Organism: Wolinella succinogenes (Prokaryotes > Bacteria > Campylobacterota > Wolinella)
Projected from a reference pathway through KEGG orthologs, so not all of it need apply to this organism.
Class: Metabolism > Metabolism of other amino acids

[Reactions]
L-Alanine <=> D-Alanine (R00401, EC 5.1.1.1). Catalysed by alanine racemase: ALR (WS0701).
D-Alanine => D-Alanyl-D-alanine. ATP + 2 D-Alanine <=> ADP + Orthophosphate + D-Alanyl-D-alanine (R01150, EC 6.3.2.4). Catalysed by D-alanine-D-alanine ligase: DDLA (WS0438).
L-Aspartate <=> D-Aspartate (R00491, EC 5.1.1.13). Catalysed by aspartate racemase: WS0774.
D-Glutamine => D-Glutamate. D-Glutamine + H2O <=> D-Glutamate + Ammonia (R01579, EC 3.5.1.2). Catalysed by phosphoribosylformylglycinamidine synthase subunit PurQ / glutaminase: purQ (WS0605).
D-Glutamate => UDP-N-acetylmuramoyl-L-alanyl-D-glutamate. ATP + UDP-N-acetylmuramoyl-L-alanine + D-Glutamate <=> ADP + Orthophosphate + UDP-N-acetylmuramoyl-L-alanyl-D-glutamate (R02783, EC 6.3.2.9). Catalysed by UDP-N-acetylmuramoylalanine--D-glutamate ligase: MURD (WS2037).
L-Glutamate <=> D-Glutamate (R00260, EC 5.1.1.3). Catalysed by glutamate racemase: MURI (WS0809).
LL-2,6-Diaminoheptanedioate <=> meso-2,6-Diaminoheptanedioate (R02735, EC 5.1.1.7). Catalysed by diaminopimelate epimerase: DAPF (WS2150).
meso-2,6-Diaminoheptanedioate => L-Lysine. meso-2,6-Diaminoheptanedioate <=> L-Lysine + CO2 (R00451, EC 4.1.1.20). Catalysed by diaminopimelate decarboxylase: lysA (WS0333).
